UMP biosynthesis via de novo pathway in Halobacillus faecis

Class: Pyrimidine metabolism. Proteins placed by automatic annotation (unreviewed entries).

Sub-pathway: (S)-dihydroorotate from bicarbonate
Step 1 of 3: carbamoyl-phosphate synthase (glutamine-hydrolyzing) (EC 6.3.5.5); glutaminase (EC 3.5.1.2). Genes: carA_2 (HFA01_24750, A0A511WV83), carA_1 (HFA01_16040, A0A511WVI4)
  hydrogencarbonate + L-glutamine + 2 ATP + H2O = carbamoyl phosphate + L-glutamate + 2 ADP + phosphate + 2 H(+) [RHEA:18633]
  L-glutamine + H2O = L-glutamate + NH4(+) [RHEA:15889]
Step 1 of 3: carbamoyl-phosphate synthase (glutamine-hydrolyzing) (EC 6.3.5.5); carbamoyl-phosphate synthase (ammonia) (EC 6.3.4.16). Genes: pyrAB (HFA01_24740, A0A511WXS7)
  hydrogencarbonate + L-glutamine + 2 ATP + H2O = carbamoyl phosphate + L-glutamate + 2 ADP + phosphate + 2 H(+) [RHEA:18633]
  hydrogencarbonate + NH4(+) + 2 ATP = carbamoyl phosphate + 2 ADP + phosphate + 2 H(+) [RHEA:18029]
Step 2 of 3: aspartate carbamoyltransferase (EC 2.1.3.2). Genes: pyrB (HFA01_24770, A0A511WSW4)
  carbamoyl phosphate + L-aspartate = N-carbamoyl-L-aspartate + phosphate + H(+) [RHEA:20013]
Step 3 of 3: dihydroorotase (EC 3.5.2.3). Genes: pyrC (HFA01_24760, A0A511WSS5)
  (S)-dihydroorotate + H2O = N-carbamoyl-L-aspartate + H(+) [RHEA:24296]

Sub-pathway: orotate from (S)-dihydroorotate (NAD(+) route)
Step 1 of 1: dihydroorotate dehydrogenase (NAD(+)) (EC 1.3.1.14). Genes: pyrD (HFA01_24720, A0A511WSS1)
  (S)-dihydroorotate + NAD(+) = orotate + NADH + H(+) [RHEA:13513]
  (S)-dihydroorotate + A = orotate + AH2 [RHEA:18073]

Sub-pathway: UMP from orotate
Step 1 of 2: orotate phosphoribosyltransferase (EC 2.4.2.10). Genes: pyrE (HFA01_24700, A0A511WVA2)
  orotidine 5'-phosphate + diphosphate = orotate + 5-phospho-alpha-D-ribose 1-diphosphate [RHEA:10380]
Step 2 of 2: orotidine-5'-phosphate decarboxylase (EC 4.1.1.23). Genes: pyrF (HFA01_24710, A0A511WSQ9)
  orotidine 5'-phosphate + H(+) = UMP + CO2 [RHEA:11596]

Not placed at a step:
Other members. Genes: pyrK (HFA01_24730, A0A511WV30)
